A KEGG organism pathway
Organism: Ovis canadensis (bighorn sheep) (Eukaryotes > Animals > Mammals > Artiodactyla)
Derived from the reference map by orthology, which does not show that the pathway is active here.
Only part of this genome's gene assignments is listed here.

## Interactions and regulation (reference wiring, genes placed by orthology)
  Key: -> activation, -| inhibition, => induced expression, =| repressed expression, --- binding, -+- dissociation, ..> indirect effect, -/- lost interaction, ... state change.
  MTOR --- MLST8
  the complex of MTOR + MLST8 -| the complex of ULK2 + ATG13 + ATG101 (phosphorylation)
  the complex of MTOR + MLST8 -> IGBP1
  IGBP1 -> PPP2CB/PPP2CA
  PPP2CB/PPP2CA -| the complex of ULK2 + ATG13 + ATG101 (dephosphorylation)
  ULK2 -> ATG13
  ATG13 --- ATG101
  PIK3C3 -> 1-Phosphatidyl-D-myo-inositol (phosphorylation)
  ATG10 -> ATG12
  ATG5 --- ATG12
  ATG16L1 --- the complex of ATG12 + ATG5
  the complex of ATG16L1 + ATG12 + ATG5 -> GABARAPL2/GABARAPL1/GABARAP (indirect effect)
  the complex of ATG16L1 + ATG12 + ATG5 -> ATG3
  ATG3 -> GABARAPL2/GABARAPL1/GABARAP
  ATG4C group (ATG4C, ATG4B, ATG4D, ATG4A) -> GABARAPL2/GABARAPL1/GABARAP
  ATG4C group -| the complex of GABARAPL2/GABARAPL1/GABARAP + Phosphatidylethanolamine
  ATG7 -> ATG12; GABARAPL2/GABARAPL1/GABARAP

## Genes
  PIK3C3 (138428449): phosphatidylinositol 3-kinase [K00914; EC 2.7.1.137]
  PPP2CB (138431141): serine/threonine-protein phosphatase 2A catalytic subunit [K04382; EC 3.1.3.16]
  PPP2CA (138441295): serine/threonine-protein phosphatase 2A catalytic subunit [K04382; EC 3.1.3.16]
  MTOR (138416056): serine/threonine-protein kinase mTOR [K07203; EC 2.7.11.1]
  MLST8 (138428834): target of rapamycin complex subunit LST8 [K08266]
  ULK2 (138414998): serine/threonine-protein kinase ULK2 [K08269; EC 2.7.11.1]
  ATG13 (138420686): autophagy-related protein 13 [K08331]
  PIK3R4 (138428075): phosphoinositide-3-kinase, regulatory subunit 4 [K08333; EC 2.7.11.1]
  BECN2 (138415821): beclin [K08334]
  BECN1 (138447613): beclin [K08334]
  ATG12 (138444265): ubiquitin-like protein ATG12 [K08336]
  ATG7 (138424283): ubiquitin-like modifier-activating enzyme ATG7 [K08337]
  ATG5 (138444790): autophagy-related protein 5 [K08339]
  GABARAPL2 (138418360): GABA(A) receptor-associated protein [K08341]
  GABARAPL1 (138437808): GABA(A) receptor-associated protein [K08341]
  GABARAP (138447435): GABA(A) receptor-associated protein [K08341]
  ATG4C (138424906): cysteine protease ATG4 [K08342; EC 3.4.22.-]
  ATG4B (138436827): cysteine protease ATG4 [K08342; EC 3.4.22.-]
  ATG4D (138440932): cysteine protease ATG4 [K08342; EC 3.4.22.-]
  ATG4A (138931205): cysteine protease ATG4 [K08342; EC 3.4.22.-]
  ATG3 (138420083): ubiquitin-like-conjugating enzyme ATG3 [K08343]
  IGBP1 (138930310): immunoglobulin-binding protein 1 [K17606]
  ATG10 (138441499): ubiquitin-like-conjugating enzyme ATG10 [K17888]
  ATG16L1 (138437600): autophagy-related protein 16-1 [K17890]
  ATG2B (138423476): autophagy-related protein 2 [K17906]
  ATG2A (138427010): autophagy-related protein 2 [K17906]
  ATG9A (138432891): autophagy-related protein 9 [K17907]
  ATG9B (138438974): autophagy-related protein 9 [K17907]
  WIPI1 (138414584): autophagy-related protein 18 [K17908]
  WIPI2 (138429318): autophagy-related protein 18 [K17908]
  ATG101 (138435761): autophagy-related protein 101 [K19730]

This pathway is Autophagy - other - Ovis canadensis (bighorn sheep).
KEGG pathway ocan04136
Class: Cellular Processes > Transport and catabolism
